Solute transport > carrier-mediated transport > APC superfamily > proton:urea symporter (DUR)
Actinidia chinensis, MapMan bin assignment (PLAZA 5.0)

Identifier: 24.2.3.7
Parent bin: Solute transport > carrier-mediated transport > APC superfamily

Genes assigned to this bin (1):
- Actinidia01258
